MapMan bin: Cellular respiration > glycolysis > methylglyoxal degradation > glutathione-independent glyoxalase (GLY-III)
Species: Pisum sativum
Database: MapMan bin assignment (PLAZA 5.0)
Identifier: 2.1.2.3
Parent bin: Cellular respiration > glycolysis > methylglyoxal degradation

Genes assigned to this bin (1):
- Psat5g143120
